Taurine and hypotaurine metabolism - Thermoflexus hugenholtzii
KEGG pathway thug00430
Organism: Thermoflexus hugenholtzii (Prokaryotes > Bacteria > Chloroflexota > Thermoflexus)
Projected from a reference pathway through KEGG orthologs, so not all of it need apply to this organism.
Only part of this genome's gene assignments is listed here.
Class: Metabolism > Metabolism of other amino acids

Reactions
L-Alanine <=> Pyruvate. L-Alanine + NAD+ + H2O <=> Pyruvate + Ammonia + NADH + H+ (R00396, EC 1.4.1.1). Catalysed by alanine dehydrogenase: ald (KNN16_09685).
